UMP biosynthesis via salvage pathway in Pilimelia terevasa

Class: Pyrimidine metabolism. Proteins placed by automatic annotation (unreviewed entries).

Other members. Genes: upp (GCM10010124_24640, A0A8J3FIS5)
